# Cellular respiration > oxidative phosphorylation > ATP synthase complex > membrane MF0 subcomplex

Organism: Daucus carota
Source: MapMan bin assignment (PLAZA 5.0)

Cellular respiration > oxidative phosphorylation > ATP synthase complex > membrane MF0 subcomplex > subunit a (1):
- DCAR_032438

Cellular respiration > oxidative phosphorylation > ATP synthase complex > membrane MF0 subcomplex > subunit b (1):
DCAR_032459

Cellular respiration > oxidative phosphorylation > ATP synthase complex > membrane MF0 subcomplex > subunit d (2):
- DCAR_018836
- DCAR_015561

Cellular respiration > oxidative phosphorylation > ATP synthase complex > membrane MF0 subcomplex > subunit g (6):
DCAR_011999, DCAR_004441, DCAR_028627, DCAR_005435, DCAR_012000, DCAR_000793

Cellular respiration > oxidative phosphorylation > ATP synthase complex > membrane MF0 subcomplex > subunit A6L (1):
DCAR_032428

Cellular respiration > oxidative phosphorylation > ATP synthase complex > membrane MF0 subcomplex > subunit ATP6 (2):
- DCAR_015188
- DCAR_027656

Identifier: 2.4.6.1
Parent bin: Cellular respiration > oxidative phosphorylation > ATP synthase complex
Child terms with annotated genes: Cellular respiration > oxidative phosphorylation > ATP synthase complex > membrane MF0 subcomplex > subunit a (1); Cellular respiration > oxidative phosphorylation > ATP synthase complex > membrane MF0 subcomplex > subunit b (1); Cellular respiration > oxidative phosphorylation > ATP synthase complex > membrane MF0 subcomplex > subunit d (2); Cellular respiration > oxidative phosphorylation > ATP synthase complex > membrane MF0 subcomplex > subunit g (6); Cellular respiration > oxidative phosphorylation > ATP synthase complex > membrane MF0 subcomplex > subunit A6L (1); Cellular respiration > oxidative phosphorylation > ATP synthase complex > membrane MF0 subcomplex > subunit ATP6 (2)
